# Cysteine and methionine metabolism - Enterobacter huaxiensis
KEGG pathway ehu00270
Organism: Enterobacter huaxiensis (Prokaryotes > Bacteria > Enterobacteria > Enterobacter)
Projected from a reference pathway through KEGG orthologs, so not all of it need apply to this organism.
Class: Metabolism > Amino acid metabolism

Methionine salvage pathway (module M00034, complete in this genome)
(1) L-Methionine => S-Adenosyl-L-methionine. Orthophosphate + Diphosphate + S-Adenosyl-L-methionine <=> ATP + L-Methionine + H2O (R00177, EC 2.5.1.6). Catalysed by S-adenosylmethionine synthetase: metK (D5067_0003960).
(2) S-Adenosyl-L-methionine => S-Adenosylmethioninamine. S-Adenosyl-L-methionine + H+ <=> S-Adenosylmethioninamine + CO2 (R00178, EC 4.1.1.50). Catalysed by S-adenosylmethionine decarboxylase: speD (D5067_0019075).
(3) S-Adenosylmethioninamine => 5'-Methylthioadenosine. S-Adenosylmethioninamine + Putrescine <=> 5'-Methylthioadenosine + Spermidine (R01920, EC 2.5.1.16). Catalysed by spermidine synthase: speE (D5067_0019070).
(4) 5'-Methylthioadenosine => 5-Methylthio-D-ribose. 5'-Methylthioadenosine + H2O <=> Adenine + 5-Methylthio-D-ribose (R01401, EC 3.2.2.9). Catalysed by adenosylhomocysteine nucleosidase: mtnN (D5067_0018865).
(5) 5-Methylthio-D-ribose => S-Methyl-5-thio-D-ribose 1-phosphate. ATP + 5-Methylthio-D-ribose <=> ADP + S-Methyl-5-thio-D-ribose 1-phosphate (R04143, EC 2.7.1.100). Catalysed by 5-methylthioribose kinase: D5067_0016815.
  Alternative to steps 4-5: 5'-Methylthioadenosine => S-Methyl-5-thio-D-ribose 1-phosphate. 5'-Methylthioadenosine + Orthophosphate <=> Adenine + S-Methyl-5-thio-D-ribose 1-phosphate (R01402, EC 2.4.2.28). Catalysed by purine-nucleoside/S-methyl-5'-thioadenosine phosphorylase / adenosine deaminase: pgeF (D5067_0005955).
(6) S-Methyl-5-thio-D-ribose 1-phosphate <=> S-Methyl-5-thio-D-ribulose 1-phosphate (R04420, EC 5.3.1.23). Catalysed by methylthioribose-1-phosphate isomerase: mtnA (D5067_0016810).
(7) S-Methyl-5-thio-D-ribulose 1-phosphate => 2,3-Diketo-5-methylthiopentyl-1-phosphate. S-Methyl-5-thio-D-ribulose 1-phosphate <=> 2,3-Diketo-5-methylthiopentyl-1-phosphate + H2O (R07392, EC 4.2.1.109). Catalysed by methylthioribulose-1-phosphate dehydratase: D5067_0016790.
(8) 2,3-Diketo-5-methylthiopentyl-1-phosphate => 2-Hydroxy-3-keto-5-methylthiopentenyl-1-phosphate. Reaction R07393. No gene is listed for this step.
(9) 2-Hydroxy-3-keto-5-methylthiopentenyl-1-phosphate => 1,2-Dihydroxy-5-(methylthio)pent-1-en-3-one. Reaction R07394. No gene is listed for this step.
  Alternative to steps 8-9: 2,3-Diketo-5-methylthiopentyl-1-phosphate => 1,2-Dihydroxy-5-(methylthio)pent-1-en-3-one. 2,3-Diketo-5-methylthiopentyl-1-phosphate + H2O <=> 1,2-Dihydroxy-5-(methylthio)pent-1-en-3-one + Orthophosphate (R07395, EC 3.1.3.77). Catalysed by enolase-phosphatase E1: mtnC (D5067_0016795).
(10) 1,2-Dihydroxy-5-(methylthio)pent-1-en-3-one => 4-Methylthio-2-oxobutanoic acid. 1,2-Dihydroxy-5-(methylthio)pent-1-en-3-one + Oxygen <=> 4-Methylthio-2-oxobutanoic acid + Formate (R07364, EC 1.13.11.54). Catalysed by 1,2-dihydroxy-3-keto-5-methylthiopentene dioxygenase: D5067_0016800.
(11) 4-Methylthio-2-oxobutanoic acid => L-Methionine. 4-Methylthio-2-oxobutanoic acid + L-Glutamate <=> L-Methionine + 2-Oxoglutarate (R07396, EC 2.6.1.57). Catalysed by aromatic-amino-acid transaminase: D5067_0021780.

Methionine biosynthesis, aspartate => homoserine => methionine (module M00017, complete in this genome)
(1) L-Aspartate => 4-Phospho-L-aspartate. ATP + L-Aspartate <=> ADP + 4-Phospho-L-aspartate (R00480, EC 2.7.2.4). Catalysed by aspartate kinase: lysC (D5067_0021920); bifunctional aspartokinase / homoserine dehydrogenase 1: thrA (D5067_0019645); bifunctional aspartokinase / homoserine dehydrogenase 2: D5067_0022755.
(2) 4-Phospho-L-aspartate => L-Aspartate 4-semialdehyde. L-Aspartate 4-semialdehyde + Orthophosphate + NADP+ <=> 4-Phospho-L-aspartate + NADPH + H+ (R02291, EC 1.2.1.11). Catalysed by aspartate-semialdehyde dehydrogenase: asd (D5067_0001565).
(3) L-Aspartate 4-semialdehyde <=> L-Homoserine. L-Homoserine + NAD+ <=> L-Aspartate 4-semialdehyde + NADH + H+ (R01773, EC 1.1.1.3). Catalysed by bifunctional aspartokinase / homoserine dehydrogenase 1: thrA; bifunctional aspartokinase / homoserine dehydrogenase 2: D5067_0022755. Alternatively: L-Homoserine + NADP+ <=> L-Aspartate 4-semialdehyde + NADPH + H+ (R01775, EC 1.1.1.3). Catalysed by bifunctional aspartokinase / homoserine dehydrogenase 1: thrA; bifunctional aspartokinase / homoserine dehydrogenase 2: D5067_0022755.
(4) L-Homoserine <=> O-Succinyl-L-homoserine. Succinyl-CoA + L-Homoserine <=> CoA + O-Succinyl-L-homoserine (R01777, EC 2.3.1.46). Catalysed by homoserine O-succinyltransferase/O-acetyltransferase: metA (D5067_0021985).
(5) O-Succinyl-L-homoserine => L-Cystathionine. O-Succinyl-L-homoserine + L-Cysteine <=> L-Cystathionine + Succinate (R03260, EC 2.5.1.48). Catalysed by cystathionine gamma-synthase: metB (D5067_0022760).
(6) From the product of step 3: L-Homoserine => O-Phospho-L-homoserine. ATP + L-Homoserine <=> ADP + O-Phospho-L-homoserine (R01771, EC 2.7.1.39). Catalysed by homoserine kinase: thrB (D5067_0019640).
(7) O-Phospho-L-homoserine => L-Cystathionine. Reaction R13363. No gene is listed for this step.
(8) L-Cystathionine => L-Homocysteine. L-Cystathionine + H2O <=> L-Homocysteine + Ammonia + Pyruvate (R01286, EC 4.4.1.13). Catalysed by cysteine-S-conjugate beta-lyase: metC (D5067_0003630); cysteine-S-conjugate beta-lyase: D5067_0002925, D5067_0013030.
(9) L-Homocysteine => L-Methionine. 5-Methyltetrahydrofolate + L-Homocysteine <=> Tetrahydrofolate + L-Methionine (R00946, EC 2.1.1.13). Catalysed by 5-methyltetrahydrofolate--homocysteine methyltransferase: metH (D5067_0021955). Alternatively: 5-Methyltetrahydropteroyltri-L-glutamate + L-Homocysteine <=> Tetrahydropteroyltri-L-glutamate + L-Methionine (R04405, EC 2.1.1.14). Catalysed by 5-methyltetrahydropteroyltriglutamate--homocysteine methyltransferase: metE (D5067_0000990), D5067_0012240.

Cysteine biosynthesis, serine => cysteine (module M00021, complete in this genome)
(1) L-Serine <=> O-Acetyl-L-serine. L-Serine + Acetyl-CoA <=> O-Acetyl-L-serine + CoA (R00586, EC 2.3.1.30). Catalysed by serine O-acetyltransferase: cysE (D5067_0000760).
(2) O-Acetyl-L-serine + Hydrogen sulfide => L-Cysteine. O-Acetyl-L-serine + Hydrogen sulfide <=> L-Cysteine + Acetate (R00897, EC 2.5.1.47). Catalysed by cysteine synthase: cysK (D5067_0006695), D5067_0017725.

Cysteine biosynthesis, homocysteine + serine => cysteine (module M00338, complete in this genome)
(1) L-Serine + L-Homocysteine => L-Cystathionine. L-Serine + L-Homocysteine <=> L-Cystathionine + H2O (R01290, EC 4.2.1.22). Catalysed by cystathionine beta-synthase: D5067_0013340.
(2) L-Cystathionine <=> L-Cysteine. L-Cystathionine + H2O <=> L-Cysteine + Ammonia + 2-Oxobutanoate (R01001, EC 4.4.1.1). Catalysed by cystathionine gamma-lyase: D5067_0013345.

Cysteine biosynthesis, methionine => cysteine (module M00609, partly present)
(1) L-Methionine => S-Adenosyl-L-methionine. Reaction R00177 (metK), as in step 1 of module M00034.
(2) S-Adenosyl-L-methionine => S-Adenosyl-L-homocysteine. Reaction R10404. No gene is listed for this step.
(3) S-Adenosyl-L-homocysteine => S-Ribosyl-L-homocysteine. S-Adenosyl-L-homocysteine + H2O <=> S-Ribosyl-L-homocysteine + Adenine (R00194, EC 3.2.2.9). Catalysed by adenosylhomocysteine nucleosidase: mtnN.
(4) S-Ribosyl-L-homocysteine => L-Homocysteine. S-Ribosyl-L-homocysteine <=> (S)-4,5-Dihydroxypentane-2,3-dione + L-Homocysteine (R01291, EC 4.4.1.21). Catalysed by S-ribosylhomocysteine lyase: luxS (D5067_0005310).
(5) L-Homocysteine => L-Cystathionine. Reaction R10305. No gene is listed for this step.
(6) L-Cystathionine <=> L-Cysteine. Reaction R01001 (D5067_0013345), as in step 2 of module M00338.

Further reactions
  S-Adenosyl-L-methionine => S-Adenosyl-L-homocysteine. S-Adenosyl-L-methionine + DNA cytosine <=> S-Adenosyl-L-homocysteine + 5-Methylcytosine in DNA (R04858, EC 2.1.1.37). Catalysed by DNA (cytosine-5)-methyltransferase 1: D5067_0005040, D5067_0008765.
  1,2-Dihydroxy-5-(methylthio)pent-1-en-3-one => 3-(Methylthio)propanoate. 1,2-Dihydroxy-5-(methylthio)pent-1-en-3-one + Oxygen <=> 3-(Methylthio)propanoate + Formate + CO (R07363, EC 1.13.11.53). Catalysed by 1,2-dihydroxy-3-keto-5-methylthiopentene dioxygenase: D5067_0016800.
  L-Homocysteine => L-Methionine. S-Methyl-L-methionine + L-Homocysteine <=> 2 L-Methionine (R11063, EC 2.1.1.10). Catalysed by homocysteine S-methyltransferase: mmuM (D5067_0018155).
  L-Homoserine => O-Acetyl-L-homoserine. Acetyl-CoA + L-Homoserine <=> CoA + O-Acetyl-L-homoserine (R01776, EC 2.3.1.31). Catalysed by homoserine O-succinyltransferase/O-acetyltransferase: metA.
  O-Acetyl-L-homoserine => L-Homocysteine. O-Acetyl-L-homoserine + Thiosulfate + Thioredoxin + H+ <=> L-Homocysteine + Sulfite + Thioredoxin disulfide + Acetate (R02026). Catalysed by cystathionine gamma-synthase: metB.
  O-Acetyl-L-homoserine => L-Cystathionine. O-Acetyl-L-homoserine + L-Cysteine <=> L-Cystathionine + Acetate (R03217, EC 2.5.1.48). Catalysed by cystathionine gamma-synthase: metB.
  O-Succinyl-L-homoserine => 2-Oxobutanoate. O-Succinyl-L-homoserine + H2O <=> 2-Oxobutanoate + Succinate + Ammonia (R00999, EC 2.5.1.48). Catalysed by cystathionine gamma-synthase: metB.
  2-Oxobutanoate <=> (S)-2-Aminobutanoate. (S)-2-Aminobutanoate + 2-Oxoglutarate <=> 2-Oxobutanoate + L-Glutamate (R10991, EC 2.6.1.42). Catalysed by branched-chain amino acid aminotransferase: ilvE (D5067_0022570).
  (S)-2-Aminobutanoate => gamma-L-Glutamyl-L-2-aminobutyrate. ATP + L-Glutamate + (S)-2-Aminobutanoate <=> ADP + Orthophosphate + gamma-L-Glutamyl-L-2-aminobutyrate (R10993, EC 6.3.2.2). Catalysed by glutamate---cysteine ligase: gshA (D5067_0005305).
  O-Succinyl-L-homoserine => L-Homocysteine. O-Succinyl-L-homoserine + Hydrogen sulfide <=> L-Homocysteine + Succinate (R01288, EC 2.5.1.48). Catalysed by cystathionine gamma-synthase: metB.
  L-Cysteine <=> Pyruvate. L-Cysteine + H2O <=> Hydrogen sulfide + Pyruvate + Ammonia (R00782, EC 4.4.1.1, 4.4.1.13, 4.4.1.28). Catalysed by cystathionine gamma-lyase: D5067_0013345; cysteine-S-conjugate beta-lyase: metC; cysteine-S-conjugate beta-lyase: D5067_0002925, D5067_0013030; L-cysteine desulfidase: D5067_0017725.
  3-Sulfino-L-alanine => 3-Sulfinylpyruvate. 3-Sulfino-L-alanine + 2-Oxoglutarate <=> 3-Sulfinylpyruvate + L-Glutamate (R02619, EC 2.6.1.1). Catalysed by aspartate aminotransferase: D5067_0015100.
  Mercaptopyruvate => Pyruvate. Mercaptopyruvate + Thioredoxin <=> Hydrogen sulfide + Pyruvate + Thioredoxin disulfide (R03105, EC 2.8.1.2). Catalysed by thiosulfate/3-mercaptopyruvate sulfurtransferase: sseA (D5067_0006270).
  L-Cysteine <=> Mercaptopyruvate. L-Cysteine + 2-Oxoglutarate <=> Mercaptopyruvate + Glutamate (R00896, EC 2.6.1.1). Catalysed by aspartate aminotransferase: D5067_0015100.
  L-Cysteate <=> 3-Sulfopyruvate. L-Cysteate + 2-Oxoglutarate <=> 3-Sulfopyruvate + L-Glutamate (R02433, EC 2.6.1.1). Catalysed by aspartate aminotransferase: D5067_0015100.
  L-Cysteate => HSO3- + Pyruvate. L-Cysteate + H2O <=> Pyruvate + HSO3- + Ammonia (R07634, EC 4.4.1.25). Catalysed by L-cysteate sulfo-lyase: D5067_0020985.
  L-Cysteine <=> D-Cysteine (R00903, EC 5.1.1.10). Catalysed by amino-acid racemase: D5067_0004500.
  D-Cysteine => Pyruvate. D-Cysteine + H2O <=> Hydrogen sulfide + Ammonia + Pyruvate (R01874, EC 4.4.1.15). Catalysed by D-cysteine desulfhydrase: dcyD (D5067_0008930).
  L-Cystine => Thiocysteine. L-Cystine + H2O <=> Pyruvate + Ammonia + Thiocysteine (R02408, EC 4.4.1.1, 4.4.1.13). Catalysed by cystathionine gamma-lyase: D5067_0013345; cysteine-S-conjugate beta-lyase: metC; cysteine-S-conjugate beta-lyase: D5067_0002925, D5067_0013030.
  L-Serine => Dehydroalanine. L-Serine <=> Dehydroalanine + H2O (R00590, EC 4.3.1.17). Catalysed by L-serine dehydratase: D5067_0004700, sdaA (D5067_0009540).
  O-Phospho-L-serine <=> 3-Phosphonooxypyruvate. O-Phospho-L-serine + 2-Oxoglutarate <=> 3-Phosphonooxypyruvate + L-Glutamate (R04173, EC 2.6.1.52). Catalysed by phosphoserine aminotransferase: serC (D5067_0015200).
  3-Phosphonooxypyruvate <=> 3-Phospho-D-glycerate. 3-Phospho-D-glycerate + NAD+ <=> 3-Phosphonooxypyruvate + NADH + H+ (R01513, EC 1.1.1.95). Catalysed by D-3-phosphoglycerate dehydrogenase / 2-oxoglutarate reductase: serA (D5067_0004145).
  O-Phospho-L-serine => L-Cysteine. O-Phospho-L-serine + Hydrogen sulfide <=> L-Cysteine + Orthophosphate (R07274, EC 2.5.1.47). Catalysed by cysteine synthase: cysK, D5067_0017725.
  O-Acetyl-L-serine => S-Sulfo-L-cysteine. O-Acetyl-L-serine + Thiosulfate <=> S-Sulfo-L-cysteine + Acetate (R03132, EC 2.5.1.144). Catalysed by S-sulfo-L-cysteine synthase (O-acetyl-L-serine-dependent): cysM (D5067_0006665).
  L-Methionine S-oxide => L-Methionine. L-Methionine + Thioredoxin disulfide + H2O <=> L-Methionine S-oxide + Thioredoxin (R02025, EC 1.8.4.14). Catalysed by L-methionine (R)-S-oxide reductase: D5067_0009440.
  (2R)-3-Sulfolactate <=> 3-Sulfopyruvate. (2R)-3-Sulfolactate + NAD+ <=> 3-Sulfopyruvate + NADH + H+ (R07136, EC 1.1.1.37). Catalysed by malate dehydrogenase: mdh (D5067_0002450).
  D-Cysteate + H2O <=> Pyruvate + HSO3- + Ammonia (R13759). Catalysed by L-cysteate sulfo-lyase: D5067_0020985.

Modules complete in this genome
  Cysteine biosynthesis, serine => cysteine (M00021)
  Methionine salvage pathway (M00034)
  Cysteine biosynthesis, homocysteine + serine => cysteine (M00338)
  Methionine biosynthesis, aspartate => homoserine => methionine (M00017)
